EMBL GEMs Phaeobacter gallaeciensis DSM 26640: TCA cycle
Organism: Phaeobacter gallaeciensis DSM 26640
3 reactions and 3 genes.
The model file names no subsystems; reactions are grouped by the subsystem or pathway that their identifiers have in BiGG, VMH, KEGG or MetaCyc, so a group may be only a fragment of its pathway.

1. Pyruvate carboxylase, EC 6.4.1.1
   ATP + Bicarbonate + Pyruvate → ADP + H+ + Oxaloacetate + Phosphate  (cytosol)
   Genes: GAL_RS12460

2. Pyruvate dehydrogenase (dihydrolipoamide dehydrogenase) reversible, EC 1.8.1.4
   Nicotinamide adenine dinucleotide + Dihydrolipoamide → H+ + Nicotinamide adenine dinucleotide - reduced + Lipoamide  (cytosol)
   Genes: lpdA or lpdA

3. Oxoglutarate dehydrogenase (lipoamide), EC 1.2.4.2
   2-Oxoglutarate + H+ + Lipoamide ⇌ CO2 + S Succinyldihydrolipoamide  (cytosol)
   Genes: GAL_RS15370